Organism: Homo sapiens
Modification: phosphorylation
Evidence: text mining, prediction, high-throughput screens or automatic expansion of pathway diagrams; not curated as such by hand; the effect may be indirect

Proteins and sites reported downstream:
PTK2: Tyr925 [REACH; PMID 24681892]

Upstream protein: BGN
Protein name: Biglycan